# Alcoholic liver disease - Eumetopias jubatus (Steller sea lion)
KEGG pathway eju04936
Organism: Eumetopias jubatus (Steller sea lion) (Eukaryotes > Animals > Mammals > Carnivora)
Derived from the reference map by orthology, which does not show that the pathway is active here.
Class: Human Diseases > Endocrine and metabolic disease

Alcoholic liver disease (ALD) refers to the damages to the liver and its functions due to alcohol overconsumption. It ranges from simple steatosis to steatohepatitis, cirrhosis, and even hepatocellular carcinoma. Alcohol consumption promotes liver inflammation by increasing the translocation of gut-derived endotoxins to the portal circulation and activating Kupffer cells to produce TNF-alpha through the LPS/Toll like receptor (TLR) 4 pathways. TNF-alpha induces hepatocellular damage. When alcohol intake is chronic and heavy, steatosis is caused via generation of acetaldehyde, reactive oxygen species (ROS) and ER stress. ROS inhibits key hepatic transcriptional regulators such as AMP-activated kinase (AMPK) and peroxisome proliferator-activated receptor alpha (PPAR-alpha), which are responsible for fatty acid oxidation and export via ACC and CPT-1. The blockade of AMPK also leads to overexpression of SREBP-1, resulting in an increase of de novo lipogenesis. Moreover, excessive intracellular ROS production induced by ethanol and its metabolite have a critical role in ethanol-induced apoptosis, which may be the critical process in the exacerbation of ALD. It is inferred that the apoptotic signal derived from ROS that was produced by NOX, is mainly transduced through the JNK and p38 MAPK pathways.

Interactions and regulation (reference wiring, genes placed by orthology):
  C2 activates C3.
  C3 activates C3AR1.
  C3AR1 indirectly activates NFKB1/RELA.
  NFKB1/RELA has lost its interaction with NFKBIA.
  NFKB1/RELA induces expression of TNF, IL1B, IL6, IL12A/IL12B and CXCL8.
  114222096 [C4] activates C3.
  C5 activates C5AR1.
  C5AR1 indirectly activates NFKB1/RELA.
  CD14 activates TLR4.
  TLR4 activates the complex of MYD88 + TIRAP.
  Ethanol activates C1QC.
  Ethanol indirectly activates IL17A.
  IL17A activates the complex of IL17RA + IL17RC.
  The complex of IL17RA + IL17RC indirectly activates NFKBIA.
  The complex of LY96 + TLR4 activates TICAM1.
  TICAM1 activates the complex of TRAF3 + TRAF6.
  MYD88 activates the complex of IRAK1 + IRAK4.
  The complex of IRAK1 + IRAK4 activates TRAF6.
  TRAF6 activates the complex of MAP3K7 + TAB1 + TAB2.
  The complex of MAP3K7 + TAB1 + TAB2 activates CHUK/IKBKB/IKBKG by phosphorylation.
  CHUK/IKBKB/IKBKG phosphorylates NFKBIA.
  TRAF3 activates the complex of TBK1 + IKBKE.
  The complex of TBK1 + IKBKE activates IRF3 by phosphorylation.
  IRF3 induces expression of 114203995 [IFNA] group (114203995 [IFNA], 114212415 [IFNA], 114212437 [IFNA], 114212451 [IFNA], 114204306 [IFNA]) and IFNB1.
  NFKB1/RELA induces expression of 114203885 [CXCL1_2_3]/114206733 [CXCL1_2_3]/114206753 [CXCL1_2_3].
  FASLG activates FAS.
  FAS activates FADD.
  FADD activates CASP8.
  CASP8 activates CASP3.
  TNF activates TNFRSF1A.
  TNFRSF1A activates the complex of FADD + TRADD and the complex of RIPK1 + TRADD.
  TNFRSF1A indirectly activates SREBF1.
  The complex of FADD + TRADD activates CASP8.
  The complex of RIPK1 + TRADD activates the complex of MAP3K7 + TAB3 + TAB2.
  The complex of MAP3K7 + TAB3 + TAB2 activates CHUK/IKBKB/IKBKG by phosphorylation.
  SREBF1 indirectly activates SREBF1.
  SREBF1 induces expression of FASN, ACACA, SCD5/SCD and LPIN2/LPIN1/LPIN3.
  TRA2A/TRA2B activates LPIN2/LPIN1/LPIN3.
  LPIN2/LPIN1/LPIN3 activates the complex of PPARA + PPARGC1A.
  LPIN2/LPIN1/LPIN3 inhibits SREBF1.
  The complex of PPARA + PPARGC1A induces expression of CPT1A, ACADVL, ACADM, ACOX1/ACOX3 and FABP1.
  ADIPOQ activates ADIPOR1/ADIPOR2.
  ADIPOR1/ADIPOR2 indirectly activates Calcium cation.
  Calcium cation activates CAMKK2.
  CAMKK2 activates PRKAA2 group (PRKAA2, PRKAA1, PRKAB1, PRKAB2, PRKAG3, PRKAG1, PRKAG2, 114203348 [PRKAB]) by phosphorylation.
  PRKAA2 group activates PPARGC1A and MLYCD by phosphorylation.
  PRKAA2 group inhibits ACACB and ACACA by phosphorylation.
  PRKAA2 group activates NAD+.
  PRKAA2 group indirectly inhibits SREBF1.
  NAD+ activates SIRT1.
  Ethanol indirectly inhibits ADIPOR1/ADIPOR2 and PRKAA2 group.
  Ethanol activates NOX4.
  NOX4 activates Reactive oxygen species.
  Reactive oxygen species inhibits AKT2 group (AKT2, AKT1, AKT3, 114203265 [AKT]).
  Reactive oxygen species activates MAP3K5, MAP2K3/MAP2K6 and MAP3K14.
  MAP3K5 activates MAP2K4/MAP2K7.
  MAP2K4/MAP2K7 activates MAPK10/MAPK9/MAPK8 by phosphorylation.
  AKT2 group activates CTNNB1 by phosphorylation.
  AKT2 group inhibits GSK3B by phosphorylation.
  GSK3B inhibits CTNNB1 by phosphorylation.
  CTNNB1 activates TCF7 group (TCF7, TCF7L1, TCF7L2, LEF1, 114202904 [TCF7L2]).
  TCF7 group induces expression of CCND1.
  MAP2K3/MAP2K6 activates MAPK12 group (MAPK12, MAPK11, MAPK13, MAPK14).
  MAP3K14 activates CHUK/IKBKB/IKBKG.
  NFKBIA has lost its interaction with RELA/NFKB1.
  Acetaldehyde indirectly inhibits PRKAA2 group.
  Malonyl-CoA inhibits CPT1A/CPT1B/CPT1C.
  Reactive oxygen species indirectly inhibits PRKAA2 group.

Genes:
  C1QC (114199063): complement C1q subcomponent subunit C [K03988]
  C2 (114222260): complement C2 [K01332; EC 3.4.21.43]
  114222096: complement C4-B-like [K03989]
  C3 (114226149): complement C3 [K03990]
  C3AR1 (114222571): C3a anaphylatoxin chemotactic receptor [K04009]
  C5 (114212820): complement C5 [K03994]
  C5AR1 (114197037): C5a anaphylatoxin chemotactic receptor 1 [K04010]
  114203309: LOW QUALITY PROTEIN: lipopolysaccharide-binding protein-like [K05399]
  114203311: LOW QUALITY PROTEIN: lipopolysaccharide-binding protein-like [K05399]
  LBP (114220698): lipopolysaccharide-binding protein [K05399]
  CD14 (114209490): LOW QUALITY PROTEIN: monocyte differentiation antigen CD14 [K04391]
  LY96 (114214153): lymphocyte antigen 96 isoform X1 [K05400]
  TLR4 (114212737): toll-like receptor 4 isoform X1 [K10160]
  TIRAP (114222344): toll/interleukin-1 receptor domain-containing adapter protein isoform X1 [K05403]
  MYD88 (114212285): myeloid differentiation primary response protein MyD88 isoform X1 [K04729]
  IRAK4 (114224086): interleukin-1 receptor-associated kinase 4 isoform X1 [K04733; EC 2.7.11.1]
  IRAK1 (114201598): interleukin-1 receptor-associated kinase 1 [K04730; EC 2.7.11.1]
  TRAF6 (114215395): TNF receptor-associated factor 6 [K03175; EC 2.3.2.27]
  TAB1 (114218356): TGF-beta-activated kinase 1 and MAP3K7-binding protein 1 isoform X1 [K04403]
  TAB2 (114209197): TGF-beta-activated kinase 1 and MAP3K7-binding protein 2 [K04404]
  MAP3K7 (114213021): mitogen-activated protein kinase kinase kinase 7 isoform X1 [K04427; EC 2.7.11.25]
  CHUK (114205217): inhibitor of nuclear factor kappa-B kinase subunit alpha isoform X1 [K04467; EC 2.7.11.10]
  IKBKB (114224851): inhibitor of nuclear factor kappa-B kinase subunit beta isoform X1 [K07209; EC 2.7.11.10]
  IKBKG (114203804): NF-kappa-B essential modulator [K07210]
  NFKBIA (114217931): NF-kappa-B inhibitor alpha isoform X1 [K04734]
  RELA (114220346): transcription factor p65 [K04735]
  NFKB1 (114199341): nuclear factor NF-kappa-B p105 subunit isoform X1 [K02580]
  TNF (114222242): tumor necrosis factor [K03156]
  IL1B (114223431): interleukin-1 beta [K04519]
  IL6 (114221211): interleukin-6 isoform X1 [K05405]
  IL12A (114209150): interleukin-12 subunit alpha [K05406]
  IL12B (114211944): interleukin-12 subunit beta [K05425]
  CXCL8 (114206856): interleukin-8 [K10030]
  TICAM1 (114226305): TIR domain-containing adapter molecule 1 [K05842]
  TRAF3 (114206264): TNF receptor-associated factor 3 isoform X1 [K03174]
  IKBKE (114221921): inhibitor of nuclear factor kappa-B kinase subunit epsilon isoform X1 [K07211; EC 2.7.11.10]
  TBK1 (114214962): serine/threonine-protein kinase TBK1 isoform X1 [K05410; EC 2.7.11.10]
  IRF3 (114199531): interferon regulatory factor 3 isoform X1 [K05411]
  114203995: interferon alpha [K05414]
  114212415: interferon alpha [K05414]
  114212437: interferon alpha [K05414]
  114212451: interferon alpha [K05414]
  114204306: interferon alpha [K05414]
  IFNB1 (114212404): interferon beta [K05415]
  IL17A (114204366): interleukin-17A isoform X1 [K05489]
  IL17RA (114222524): interleukin-17 receptor A isoform X1 [K05164]
  IL17RC (114207657): interleukin-17 receptor C isoform X1 [K05166]
  114203885: C-X-C motif chemokine 1/2/3 [K05505]
  114206733: C-X-C motif chemokine 1/2/3 [K05505]
  114206753: C-X-C motif chemokine 1/2/3 [K05505]
  FASLG (114223997): tumor necrosis factor ligand superfamily member 6 [K04389]
  FAS (114210338): tumor necrosis factor receptor superfamily member 6 [K04390]
  FADD (114220353): FAS-associated death domain protein [K02373]
  TNFRSF1A (114222480): tumor necrosis factor receptor superfamily member 1A [K03158]
  TRADD (114202242): tumor necrosis factor receptor type 1-associated DEATH domain protein [K03171]
  CASP8 (114223527): caspase-8 [K04398; EC 3.4.22.61]
  CASP3 (114206181): caspase-3 isoform X1 [K02187; EC 3.4.22.56]
  RIPK1 (114223902): receptor-interacting serine/threonine-protein kinase 1 isoform X1 [K02861; EC 2.7.11.1]
  TAB3 (114202140): TGF-beta-activated kinase 1 and MAP3K7-binding protein 3 [K12793]
  SREBF1 (114198206): sterol regulatory element-binding protein 1 isoform X1 [K07197]
  FASN (114216135): fatty acid synthase [K00665; EC 2.3.1.85]
  ACACA (114213809): acetyl-CoA carboxylase 1 isoform X1 [K11262; EC 6.4.1.2, 6.3.4.14, 2.1.3.15]
  SCD5 (114224904): stearoyl-CoA desaturase 5 [K00507; EC 1.14.19.1]
  SCD (114205242): acyl-CoA desaturase [K00507; EC 1.14.19.1]
  LPIN2 (114200309): phosphatidate phosphatase LPIN2 isoform X1 [K15728; EC 3.1.3.4]
  LPIN1 (114205859): phosphatidate phosphatase LPIN1 isoform X1 [K15728; EC 3.1.3.4]
  LPIN3 (114223188): phosphatidate phosphatase LPIN3 isoform X1 [K15728; EC 3.1.3.4]
  SIRT1 (114214155): NAD-dependent protein deacetylase sirtuin-1 isoform X1 [K11411; EC 2.3.1.286]
  TRA2A (114221155): transformer-2 protein homolog alpha isoform X1 [K12897]
  TRA2B (114206988): transformer-2 protein homolog beta isoform X1 [K12897]
  ADIPOQ (114207063): adiponectin isoform X1 [K07296]
  ADIPOR1 (114221913): adiponectin receptor protein 1 [K07297]
  ADIPOR2 (114222553): adiponectin receptor protein 2 [K07297]
  CAMKK2 (114219018): calcium/calmodulin-dependent protein kinase kinase 2 isoform X1 [K07359; EC 2.7.11.17]
  PRKAA2 (114212116): 5'-AMP-activated protein kinase catalytic subunit alpha-2 [K07198; EC 2.7.11.31]
  PRKAA1 (114204800): 5'-AMP-activated protein kinase catalytic subunit alpha-1 isoform X1 [K07198; EC 2.7.11.31]
  PRKAB1 (114219011): 5'-AMP-activated protein kinase subunit beta-1 [K07199]
  PRKAB2 (114203347): 5'-AMP-activated protein kinase, regulatory beta subunit [K07199]
  114203348: 5'-AMP-activated protein kinase, regulatory beta subunit [K07199]
  PRKAG3 (114200181): 5'-AMP-activated protein kinase subunit gamma-3 [K07200]
  PRKAG1 (114225812): 5'-AMP-activated protein kinase subunit gamma-1 isoform X1 [K07200]
  PRKAG2 (114197984): 5'-AMP-activated protein kinase subunit gamma-2 isoform X1 [K07200]
  FOXO1 (114210547): forkhead box protein O1 [K07201]
  FOXO3 (114210013): forkhead box protein O3 [K09408]
  PPARGC1A (114197341): peroxisome proliferator-activated receptor gamma coactivator 1-alpha isoform X1 [K07202]
  PPARA (114218347): peroxisome proliferator-activated receptor alpha [K07294]
  CPT1A (114220165): carnitine O-palmitoyltransferase 1, liver isoform isoform X1 [K08765; EC 2.3.1.21]
  ACADVL (114225362): very long-chain specific acyl-CoA dehydrogenase, mitochondrial isoform X1 [K09479; EC 1.3.8.9]
  ACADM (114208424): medium-chain specific acyl-CoA dehydrogenase, mitochondrial [K00249; EC 1.3.8.7]
  ACOX1 (114216211): peroxisomal acyl-coenzyme A oxidase 1 isoform X1 [K00232; EC 1.3.3.6]
  ACOX3 (114197905): peroxisomal acyl-coenzyme A oxidase 3 isoform X1 [K00232; EC 1.3.3.6]
  FABP1 (114223498): fatty acid-binding protein, liver [K08750]
  114202984: alcohol dehydrogenase E chain [K13951; EC 1.1.1.1]
  114202985: alcohol dehydrogenase E chain [K13951; EC 1.1.1.1]
  114202910: alcohol dehydrogenase 4-like [K13980; EC 1.1.1.1]
  114202913: alcohol dehydrogenase 4-like [K13980; EC 1.1.1.1]
  114203126: alcohol dehydrogenase class-3 [K00121; EC 1.1.1.284, 1.1.1.1]
  114203129: alcohol dehydrogenase class-3 [K00121; EC 1.1.1.284, 1.1.1.1]
  114202912: alcohol dehydrogenase 6-like [K13952; EC 1.1.1.1]
  114202915: alcohol dehydrogenase 6-like [K13952; EC 1.1.1.1]
  114224513: aldehyde dehydrogenase, mitochondrial-like [K00128; EC 1.2.1.3]
  114217289: aldehyde dehydrogenase, mitochondrial-like [K00128; EC 1.2.1.3]
  114218492: aldehyde dehydrogenase, mitochondrial-like [K00128; EC 1.2.1.3]
  114219023: aldehyde dehydrogenase, mitochondrial-like [K00128; EC 1.2.1.3]
  ALDH2 (114219083): aldehyde dehydrogenase, mitochondrial [K00128; EC 1.2.1.3]
  ALDH1B1 (114213574): aldehyde dehydrogenase X, mitochondrial [K00128; EC 1.2.1.3]
  ALDH3A2 (114198199): fatty aldehyde dehydrogenase isoform X1 [K00128; EC 1.2.1.3]
  ALDH16A1 (114199647): aldehyde dehydrogenase family 16 member A1 [K00128; EC 1.2.1.3]
  ALDH7A1 (114209580): alpha-aminoadipic semialdehyde dehydrogenase [K14085; EC 1.2.1.31, 1.2.1.8, 1.2.1.3]
  ALDH9A1 (114210485): 4-trimethylaminobutyraldehyde dehydrogenase [K00149; EC 1.2.1.47, 1.2.1.3]
  114221828: cytochrome P450 family 2 subfamily E1 [K07415; EC 1.14.14.-]
  ACACB (114219120): acetyl-CoA carboxylase 2 isoform X1 [K01946; EC 6.4.1.2, 6.3.4.14, 2.1.3.15]
  MLYCD (114202024): malonyl-CoA decarboxylase, mitochondrial [K01578; EC 4.1.1.9]
  CPT1B (114218406): carnitine O-palmitoyltransferase 1, muscle isoform isoform X1 [K19523; EC 2.3.1.21]
  CPT1C (114199644): carnitine O-palmitoyltransferase 1, brain isoform isoform X1 [K19524; EC 2.3.1.21]
  NOX4 (114199716): NADPH oxidase 4 isoform X1 [K21423; EC 1.6.3.-]
  114203265: RAC-beta serine/threonine-protein kinase [K04456; EC 2.7.11.1]
  AKT2 (114203268): RAC-beta serine/threonine-protein kinase [K04456; EC 2.7.11.1]
  AKT1 (114206518): RAC-alpha serine/threonine-protein kinase isoform X1 [K04456; EC 2.7.11.1]
  AKT3 (114215523): RAC-gamma serine/threonine-protein kinase isoform X1 [K04456; EC 2.7.11.1]
  GSK3B (114214730): glycogen synthase kinase-3 beta isoform X1 [K03083; EC 2.7.11.26]
  CTNNB1 (114212343): catenin beta-1 [K02105]
  TCF7 (114209512): transcription factor 7 isoform X1 [K02620]
  TCF7L1 (114223462): transcription factor 7-like 1 [K04490]
  TCF7L2 (114202903): transcription factor 7-like 2 isoform X1 [K04491]
  114202904: transcription factor 7-like 2 isoform X1 [K04491]
  LEF1 (114222653): lymphoid enhancer-binding factor 1 isoform X1 [K04492]
  CCND1 (114220310): G1/S-specific cyclin-D1 [K04503]
  MAP3K5 (114222735): mitogen-activated protein kinase kinase kinase 5 [K04426; EC 2.7.11.25]
  MAP2K4 (114197856): dual specificity mitogen-activated protein kinase kinase 4 isoform X1 [K04430; EC 2.7.12.2]
  MAP2K7 (114200845): dual specificity mitogen-activated protein kinase kinase 7 isoform X1 [K04431; EC 2.7.12.2]
  MAPK10 (114224898): mitogen-activated protein kinase 10 isoform X1 [K04440; EC 2.7.11.24]
  MAPK9 (114201201): mitogen-activated protein kinase 9 isoform X1 [K04440; EC 2.7.11.24]
  MAPK8 (114205461): mitogen-activated protein kinase 8 isoform X1 [K04440; EC 2.7.11.24]
  MAP2K3 (114198178): dual specificity mitogen-activated protein kinase kinase 3 isoform X1 [K04432; EC 2.7.12.2]
  MAP2K6 (114216197): dual specificity mitogen-activated protein kinase kinase 6 isoform X1 [K04433; EC 2.7.12.2]
  MAPK12 (114218424): mitogen-activated protein kinase 12 [K04441; EC 2.7.11.24]
  MAPK11 (114218476): mitogen-activated protein kinase 11 [K04441; EC 2.7.11.24]
  MAPK13 (114222054): mitogen-activated protein kinase 13 isoform X1 [K04441; EC 2.7.11.24]
  MAPK14 (114222247): mitogen-activated protein kinase 14 isoform X1 [K04441; EC 2.7.11.24]
  MAP3K14 (114200618): mitogen-activated protein kinase kinase kinase 14 [K04466; EC 2.7.11.25]

Compounds on the reference map, across all species:
NAD+; NADPH; NADP+; Acetyl-CoA; Acetate; Acyl-CoA; Calcium cation; Malonyl-CoA; Acetaldehyde; Ethanol; Reactive oxygen species

Related pathways:
  Fatty acid biosynthesis; Fatty acid degradation; Biosynthesis of unsaturated fatty acids; Spliceosome; MAPK signaling pathway; NF-kappa B signaling pathway; AMPK signaling pathway; Apoptosis; Wnt signaling pathway; Complement and coagulation cascades; Toll-like receptor signaling pathway; IL-17 signaling pathway; TNF signaling pathway; Adipocytokine signaling pathway; Alcoholism; Hepatocellular carcinoma
